# Vancomycin resistance - Candidatus Thiothrix putei
KEGG pathway tput01502
Organism: Candidatus Thiothrix putei (Prokaryotes > Bacteria > other Gammaproteobacteria > Thiothrix)
Derived from the reference map by orthology, which does not show that the pathway is active here.
Only part of this genome's gene assignments is listed here.
Class: Human Diseases > Drug resistance: antimicrobial

Vancomycin (VCM) is a glycopeptide antibiotic agent that inhibits the synthesis of peptidolgycan in the production of bacterial cell walls. It is active in most Gram-positive bacteria and acts by binding to the D-Ala-D-Ala C-terminus of pentapeptide, thus blocking the addition of subunits to the peptidoglycan backbone. The resistance to VCM was first described among enterococci in the late 1980s in Europe. Subsequently, vancomycin-resistant enteococci (VRE) have been observed in many countries. The genes encoding resistance are carried on plasmids that can tranfer themselves from cell to cell and on tranponsons that can jump from plamids to the chromosome. Up to now, at least six resistance operon types are characterized, namely VanA, VanB, VanC, VanD, VanE and VanG. The VanA and VanB operons are detected on plasmids or in the chromosome, whereas the rest are found in the chromosome. In addition, Streptomyces, which is non-pathogenic, non-glycopeptide-producing actinomycete, also shows high-level resistance to VCM. In Streptomyces, novel genes (vanK and vanJ) are characterized with no counterparts found in the resistance clusters of pathogenic bacteria. The expression of vancomycin resistance pathway is induced by the VanS-VanR two component system, and D-Ala-D-Lac or D-Ala-D-Ser dipsipeptides are formed in place of D-Ala-D-Ala dipeptide. Thus, VCM cannot bind to pentadepsipeptide[D-Lac] or pentadepsipeptide[D-Ser]. The D-Ala-D-Lac variation shows high levels of resistance to VCM, especially in VanA type, wheras the D-Ala-D-Ser variation shows low levels of resistance. The modified pepidoglycan can interact with cross-linking enzymes (PBPs), thus cell wall is successfully formed.

## Genes
* mraY (QJT81_06740): phospho-N-acetylmuramoyl-pentapeptide-transferase [K01000; EC 2.7.8.13]
* alr (QJT81_17435): alanine racemase [K01775; EC 5.1.1.1]
* murF (QJT81_06735): UDP-N-acetylmuramoyl-tripeptide--D-alanyl-D-alanine ligase [K01929; EC 6.3.2.10]
* murG (QJT81_06755): UDP-N-acetylglucosamine--N-acetylmuramyl-(pentapeptide) pyrophosphoryl-undecaprenol N-acetylglucosamine transferase [K02563; EC 2.4.1.227]
